Urate degradation in Kribbella antiqua

Class: Purine metabolism. Proteins placed by automatic annotation (unreviewed entries).

Sub-pathway: (S)-allantoin from urate
Step 1 of 3: factor independent urate hydroxylase (EC 1.7.3.3). Genes: EV646_12177 (A0A4R2I2C1), EV646_105380 (A0A4R2IRB8)
  urate + O2 + H2O = 5-hydroxyisourate + H2O2 [RHEA:21368]

Not placed at a step:
Other members. Genes: EV646_105374 (A0A4R2IS86)
